# Thiamine metabolism - Xanthomonas albilineans
KEGG pathway xal00730
Organism: Xanthomonas albilineans (Prokaryotes > Bacteria > other Gammaproteobacteria > Xanthomonas)
Genes are placed on KEGG's reference pathway by orthology. The organism may not use every step.
Class: Metabolism > Metabolism of cofactors and vitamins

Thiamine biosynthesis, prokaryotes, AIR (+ DXP/tyrosine) => TMP/TPP (module M00127, partly present):
1) Sulfur-carrier protein => Adenylyl-[sulfur-carrier protein]. Reaction R07459. No gene is listed for this step.
2) Adenylyl-[sulfur-carrier protein] => Thiocarboxy-[sulfur-carrier protein]. Reaction R07461. No gene is listed for this step.
3) New starting compound: L-Tyrosine => Iminoglycine. Reaction R10246. No gene is listed for this step.
4) 1-Deoxy-D-xylulose 5-phosphate + Iminoglycine + Thiocarboxy-[sulfur-carrier protein] => 2-[(2R,5Z)-2-Carboxy-4-methylthiazol-5(2H)-ylidene]ethyl phosphate. 1-Deoxy-D-xylulose 5-phosphate + Iminoglycine + Thiocarboxy-[sulfur-carrier protein] <=> 2-[(2R,5Z)-2-Carboxy-4-methylthiazol-5(2H)-ylidene]ethyl phosphate + Sulfur-carrier protein + 2 H2O (R10247, EC 2.8.1.10). Catalysed by thiazole synthase: ThiG (XALC_2262).
5) 2-[(2R,5Z)-2-Carboxy-4-methylthiazol-5(2H)-ylidene]ethyl phosphate => 2-(2-Carboxy-4-methylthiazol-5-yl)ethyl phosphate. Reaction R09977. No gene is listed for this step.
6) New starting compound: Aminoimidazole ribotide => 4-Amino-2-methyl-5-(phosphooxymethyl)pyrimidine. Aminoimidazole ribotide + S-Adenosyl-L-methionine <=> 4-Amino-2-methyl-5-(phosphooxymethyl)pyrimidine + 5'-Deoxyadenosine + L-Methionine + Formate + CO (R03472, EC 4.1.99.17). Catalysed by phosphomethylpyrimidine synthase: thiC (XALC_0761).
7) 4-Amino-2-methyl-5-(phosphooxymethyl)pyrimidine => 4-Amino-5-hydroxymethyl-2-methylpyrimidine diphosphate. ATP + 4-Amino-2-methyl-5-(phosphooxymethyl)pyrimidine <=> ADP + 4-Amino-5-hydroxymethyl-2-methylpyrimidine diphosphate (R04509, EC 2.7.4.7). Catalysed by hydroxymethylpyrimidine/phosphomethylpyrimidine kinase: thiD (XALC_1178).
8) 4-Amino-5-hydroxymethyl-2-methylpyrimidine diphosphate + 2-(2-Carboxy-4-methylthiazol-5-yl)ethyl phosphate => Thiamin monophosphate. 4-Amino-5-hydroxymethyl-2-methylpyrimidine diphosphate + 2-(2-Carboxy-4-methylthiazol-5-yl)ethyl phosphate <=> Thiamin monophosphate + Diphosphate + CO2 (R10712, EC 2.5.1.3). Catalysed by thiamine-phosphate pyrophosphorylase: thiE (XALC_0778).
9) Thiamin monophosphate => Thiamin diphosphate. ATP + Thiamin monophosphate <=> ADP + Thiamin diphosphate (R00617, EC 2.7.4.16). Catalysed by thiamine-monophosphate kinase: XALC_2835.

Thiamine salvage pathway, HMP/HET => TMP (module M00899, partly present):
1) 5-(2-Hydroxyethyl)-4-methylthiazole => 4-Methyl-5-(2-phosphooxyethyl)thiazole. Reaction R04448. No gene is listed for this step.
2) New starting compound: 4-Amino-5-hydroxymethyl-2-methylpyrimidine => 4-Amino-2-methyl-5-(phosphooxymethyl)pyrimidine. ATP + 4-Amino-5-hydroxymethyl-2-methylpyrimidine <=> ADP + 4-Amino-2-methyl-5-(phosphooxymethyl)pyrimidine (R03471, EC 2.7.1.49). Catalysed by hydroxymethylpyrimidine/phosphomethylpyrimidine kinase: thiD.
3) 4-Amino-2-methyl-5-(phosphooxymethyl)pyrimidine => 4-Amino-5-hydroxymethyl-2-methylpyrimidine diphosphate. Reaction R04509 (thiD), as in step 7 of module M00127.
4) 4-Amino-5-hydroxymethyl-2-methylpyrimidine diphosphate + 4-Methyl-5-(2-phosphooxyethyl)thiazole => Thiamin monophosphate. 4-Amino-5-hydroxymethyl-2-methylpyrimidine diphosphate + 4-Methyl-5-(2-phosphooxyethyl)thiazole <=> Diphosphate + Thiamin monophosphate (R03223, EC 2.5.1.3). Catalysed by thiamine-phosphate pyrophosphorylase: thiE.

Further reactions:
  Thiamin monophosphate => Thiamine. Thiamin monophosphate + H2O <=> Thiamine + Orthophosphate (R02135, EC 3.1.3.100). Catalysed by ribosome biogenesis GTPase / thiamine phosphate phosphatase: engC (XALC_0872).
  Thiamin diphosphate => Thiamin monophosphate. Thiamin diphosphate + H2O <=> Thiamin monophosphate + Orthophosphate (R00615, EC 3.6.1.-). Catalysed by ribosome biogenesis GTPase / thiamine phosphate phosphatase: engC.
  Thiamin diphosphate => Thiamin triphosphate. Thiamin diphosphate + ADP <=> Thiamin triphosphate + AMP (R11319, EC 2.7.4.3). Catalysed by adenylate kinase: adk (XALC_0768).
  D-Glyceraldehyde 3-phosphate + Pyruvate => 1-Deoxy-D-xylulose 5-phosphate. Pyruvate + D-Glyceraldehyde 3-phosphate <=> 1-Deoxy-D-xylulose 5-phosphate + CO2 (R05636, EC 2.2.1.7). Catalysed by 1-deoxy-D-xylulose-5-phosphate synthase: dxs (XALC_1082).
